Organism: Bipolaris victoriae FI3. Proteins placed by automatic annotation (unreviewed entries).

Sub-pathway: L-alanine and anthranilate from L-kynurenine
Step 1 of 1: kynureninase (EC 3.7.1.3). Genes: BNA5 (COCVIDRAFT_103374, W7EM91)
  L-kynurenine + H2O = anthranilate + L-alanine + H(+) [RHEA:16813]
  3-hydroxy-L-kynurenine + H2O = 3-hydroxyanthranilate + L-alanine + H(+) [RHEA:25143]
Step 1 of 1: kynureninase (EC 3.7.1.3). Genes: BNA5 (COCVIDRAFT_26718, W7EFH1)
  3-hydroxy-L-kynurenine + H2O = 3-hydroxyanthranilate + L-alanine + H(+) [RHEA:25143]
  L-kynurenine + H2O = anthranilate + L-alanine + H(+) [RHEA:16813]

Pathway: L-kynurenine degradation (amino-acid degradation) in Bipolaris victoriae FI3.
